UMP biosynthesis via de novo pathway in Flavobacterium limnosediminis JC2902

Class: Pyrimidine metabolism. Proteins placed by automatic annotation (unreviewed entries).

Sub-pathway: (S)-dihydroorotate from bicarbonate
Step 1 of 3: carbamoyl-phosphate synthase (glutamine-hydrolyzing) (EC 6.3.5.5); glutaminase (EC 3.5.1.2). Genes: carA (FLJC2902T_19960, V6SKR6)
  hydrogencarbonate + L-glutamine + 2 ATP + H2O = carbamoyl phosphate + L-glutamate + 2 ADP + phosphate + 2 H(+) [RHEA:18633]
  L-glutamine + H2O = L-glutamate + NH4(+) [RHEA:15889]
Step 2 of 3: aspartate carbamoyltransferase (EC 2.1.3.2). Genes: pyrB (FLJC2902T_30950, V6SGA6)
  carbamoyl phosphate + L-aspartate = N-carbamoyl-L-aspartate + phosphate + H(+) [RHEA:20013]

Sub-pathway: orotate from (S)-dihydroorotate (quinone route)
Step 1 of 1: dihydroorotate dehydrogenase (quinone) (EC 1.3.5.2). Genes: pyrD (FLJC2902T_19210, V6SME4)
  (S)-dihydroorotate + a quinone = orotate + a quinol [RHEA:30187]

Sub-pathway: UMP from orotate
Step 1 of 2: orotate phosphoribosyltransferase (EC 2.4.2.10). Genes: pyrE (FLJC2902T_19350, V6SLW2)
  orotidine 5'-phosphate + diphosphate = orotate + 5-phospho-alpha-D-ribose 1-diphosphate [RHEA:10380]
Step 2 of 2: orotidine-5'-phosphate decarboxylase (EC 4.1.1.23). Genes: pyrF (FLJC2902T_14680, V6SQF5)
  orotidine 5'-phosphate + H(+) = UMP + CO2 [RHEA:11596]
